AGORA2 Sphingosinicella microcystinivorans DSM 19791: Pentose phosphate pathway
Organism: Sphingosinicella microcystinivorans DSM 19791
12 reactions and 10 genes.

reaction | equation | compartment | EC | gene rule | PMID
beta-D-Glucose:NAD+ 1-oxoreductase | beta D-glucose + Nicotinamide adenine dinucleotide ⇌ Gluconolactone + proton + Nicotinamide adenine dinucleotide - reduced | cytosol | 1.1.1.47 | Sphingosinicella_microcystinivorans_DSM_19791__.RAST.CDS.1029 | -
D-Glucono-1,5-lactone lactonohydrolase | Gluconolactone + Water ⇌ D-gluconate + proton | cytosol | 3.1.1.17 | Sphingosinicella_microcystinivorans_DSM_19791__.RAST.CDS.125 | -
beta-D-Glucose:NADP+ 1-oxoreductase | beta D-glucose + Nicotinamide adenine dinucleotide phosphate ⇌ Gluconolactone + proton + Nicotinamide adenine dinucleotide phosphate - reduced | cytosol | 1.1.1.47 | Sphingosinicella_microcystinivorans_DSM_19791__.RAST.CDS.1029 | -
6-Phosphogluconolactonase | 6-phospho-D-glucono-1,5-lactone + Water → 6-Phospho-D-gluconate + proton | cytosol | 3.1.1.31 | Sphingosinicella_microcystinivorans_DSM_19791__.RAST.CDS.1273 | -
Phosphoribosylpyrophosphate Synthetase | ATP + alpha-D-Ribose 5-phosphate ⇌ AMP + proton + 5-Phospho-alpha-D-ribose 1-diphosphate | cytosol | 2.7.6.1 | Sphingosinicella_microcystinivorans_DSM_19791__.RAST.CDS.2680 | -
Ribose-5-Phosphate Isomerase | alpha-D-Ribose 5-phosphate ⇌ D-ribulose 5-phosphate(2-) | cytosol | 5.3.1.6 | Sphingosinicella_microcystinivorans_DSM_19791__.RAST.CDS.1134 | -
Ribulose 5-Phosphate 3-Epimerase | D-ribulose 5-phosphate(2-) ⇌ D-xylulose 5-phosphate(2-) | cytosol | 5.1.3.1 | Sphingosinicella_microcystinivorans_DSM_19791__.RAST.CDS.317 | -
Transketolase | alpha-D-Ribose 5-phosphate + D-xylulose 5-phosphate(2-) ⇌ Glyceraldehyde 3-phosphate + Sedoheptulose 7-phosphate | cytosol | 2.2.1.1 | Sphingosinicella_microcystinivorans_DSM_19791__.RAST.CDS.1390 | -
Transaldolase | Glyceraldehyde 3-phosphate + Sedoheptulose 7-phosphate ⇌ D-Erythrose 4-phosphate + D-Fructose 6-phosphate | cytosol | 2.2.1.2 | Sphingosinicella_microcystinivorans_DSM_19791__.RAST.CDS.441 | -
Sedoheptulose 1,7-bisphosphate D-glyceraldehyde-3-phosphate-lyase | Sedoheptulose 1,7-bisphosphate ⇌ Dihydroxyacetone phosphate + D-Erythrose 4-phosphate | cytosol | 4.1.2.13 | Sphingosinicella_microcystinivorans_DSM_19791__.RAST.CDS.1394 | -
Transketolase | D-Erythrose 4-phosphate + D-xylulose 5-phosphate(2-) ⇌ D-Fructose 6-phosphate + Glyceraldehyde 3-phosphate | cytosol | 2.2.1.1 | Sphingosinicella_microcystinivorans_DSM_19791__.RAST.CDS.1390 | -
ATPSedoheptulose 7-phosphate 1-phosphotransferase | ATP + Sedoheptulose 7-phosphate → ADP + proton + Sedoheptulose 1,7-bisphosphate | cytosol | 2.7.1.11 | Sphingosinicella_microcystinivorans_DSM_19791__.RAST.CDS.2661 | -